Pathway: Monobactam biosynthesis - Steroidobacter denitrificans
KEGG pathway sdf00261
Organism: Steroidobacter denitrificans (Prokaryotes > Bacteria > other Gammaproteobacteria > Steroidobacter)
Derived from the reference map by orthology, which does not show that the pathway is active here.
Class: Metabolism > Biosynthesis of other secondary metabolites

Monobactams are beta-lactam antibiotics containing a monocyclic beta-lactam nucleus, which is structurally different from penicillin and cephalosporin core structures with another fused ring. This diagram shows biosynthesis of nocardicin A, a naturally occurring monobactam, via the pentapeptide formed by condensation of L-4-hydroxyphenylglycine (L-pHPG), L-arginine and L-serine. Other naturally occurring monobactams are also shown but the biosynthetic pathway is not yet fully characterized. Sulfazecin and other 3-aminomonobactamic acid derivatives are derived from serine or threonine, and tabtoxinine-beta-lactam is a phytotoxin. Aztreonam, a synthetic monobactam originally isolated as SQ 26,180 from Chromobacterium violaceum, is the first clinically used monobactam.

Reactions:
L-Aspartate => 4-Phospho-L-aspartate. ATP + L-Aspartate <=> ADP + 4-Phospho-L-aspartate (R00480, EC 2.7.2.4). Catalysed by bifunctional aspartokinase / homoserine dehydrogenase 1: ACG33_08530; bifunctional diaminopimelate decarboxylase / aspartate kinase: ACG33_07605.
Sulfate => Adenylyl sulfate. ATP + Sulfate <=> Diphosphate + Adenylyl sulfate (R00529, EC 2.7.7.4). Catalysed by bifunctional enzyme CysN/CysC: ACG33_00195, ACG33_10590; sulfate adenylyltransferase subunit 2: ACG33_00200, ACG33_10595.
Pyruvate + L-Aspartate 4-semialdehyde => (2S,4S)-4-Hydroxy-2,3,4,5-tetrahydrodipicolinate. L-Aspartate 4-semialdehyde + Pyruvate <=> (2S,4S)-4-Hydroxy-2,3,4,5-tetrahydrodipicolinate + H2O (R10147, EC 4.3.3.7). Catalysed by 4-hydroxy-tetrahydrodipicolinate synthase: ACG33_09070.
(2S,4S)-4-Hydroxy-2,3,4,5-tetrahydrodipicolinate => 2,3,4,5-Tetrahydrodipicolinate. 2,3,4,5-Tetrahydrodipicolinate + NAD+ + H2O <=> (2S,4S)-4-Hydroxy-2,3,4,5-tetrahydrodipicolinate + NADH + H+ (R04198, EC 1.17.1.8). Catalysed by 4-hydroxy-tetrahydrodipicolinate reductase: ACG33_06815.
(2S,4S)-4-Hydroxy-2,3,4,5-tetrahydrodipicolinate => 2,3,4,5-Tetrahydrodipicolinate. 2,3,4,5-Tetrahydrodipicolinate + NADP+ + H2O <=> (2S,4S)-4-Hydroxy-2,3,4,5-tetrahydrodipicolinate + NADPH + H+ (R04199, EC 1.17.1.8). Catalysed by 4-hydroxy-tetrahydrodipicolinate reductase: ACG33_06815.

Other genes on the map:
ACG33_10380: aspartate-semialdehyde dehydrogenase [K00133; EC 1.2.1.11]
